Organism: Brassica oleracea
Source: PlantRegMap

Genes with the motif in their promoter (546):
LOC106295687, LOC106297957, LOC106296430, LOC106319712, LOC106317236, LOC106295971, LOC106318353, LOC106305730, LOC106315845, LOC106300404, LOC106343393, LOC106329561, LOC106312410, LOC106336281, LOC106319654, LOC106307749, LOC106328791, LOC106319151, LOC106330613, LOC106329282, LOC106323261, LOC106317668, LOC106298691, LOC106340264, LOC106334268,
LOC106293026, LOC106341742, LOC106320585, TRNAV-CAC, LOC106319338, LOC106304327, LOC106325970, LOC106316444, LOC106336384, LOC106343729, LOC106345041, LOC106344605, LOC106331601, LOC106310932, LOC106325410, LOC106344847, LOC106306082, LOC106316674, LOC106318308, LOC106308276, LOC106315111, LOC106320752, LOC106319360, LOC106292694, LOC106333662,
LOC106303569, LOC106326443, LOC106308000, LOC106319927, LOC106318676, LOC106308658, LOC106331325, LOC106293960, LOC106316238, LOC106339420, LOC106301613, LOC106294524, LOC106317440, LOC106332142, LOC106334526, LOC106307793, LOC106343007, LOC106325279, LOC106342760, LOC106339692, LOC106343305, LOC106332474, LOC106318724, LOC106300776, LOC106309585,
LOC106316893, LOC106314686, LOC106310983, LOC106307534, LOC106333227, LOC106334091, LOC106297712, LOC106331057, LOC106315069, LOC106325568, LOC106316618, LOC106312095, LOC106328009, LOC106337979, LOC106305688, LOC106293555, LOC106311286, LOC106304108, LOC106295560, LOC106339527, LOC106320804, TRNAR-CCU, LOC106334995, LOC106320462, LOC106323758,
LOC106297600, LOC106329072, LOC106344797, LOC106304433, LOC106337973, LOC106326682, LOC106312045, LOC106301426, LOC106311871, LOC106317191, LOC106314425, LOC106337584, LOC106299636, LOC106342443, LOC106317021, LOC106313106, LOC106295987, LOC106343100, LOC106308859, LOC106294258, LOC106300124, LOC106307521, LOC106330082, LOC106306291, LOC106325169,
LOC106306235, LOC106342163, LOC106329053, LOC106297662, LOC106334858, LOC106303773, LOC106344763, LOC106334971, LOC106342865, LOC106301371, LOC106307590, LOC106344914, TRNAD-GUC, LOC106332397, LOC106294087, LOC106316304, LOC106344905, LOC106305910, LOC106334346, LOC106314886, LOC106307130, LOC106336159, LOC106307698, LOC106299013, LOC106305448,
LOC106318475, LOC106335096, LOC106302845, LOC106332018, LOC106336922, LOC106297345, LOC106306430, LOC106308464, LOC106329652, LOC106299706, LOC106325407, LOC106338783, LOC106302400, LOC106319247, LOC106336074, LOC106305470, LOC106320368, LOC106320713, LOC106334036, LOC106342253, LOC106335960, TRNAM-CAU, LOC106333160, LOC106307091, LOC106312985,
LOC106338650, LOC106313899, LOC106299721, LOC106309022, LOC106312023, LOC106336292, LOC106308675, LOC106302927, LOC106326701, LOC106311838, LOC106301770, LOC106328269, LOC106310103, LOC106316365, LOC106302474, LOC106325757, LOC106327810, LOC106305262, LOC106323574, LOC106332450, LOC106304312, LOC106336661, LOC106311740, LOC106301232, LOC106325976,
LOC106303261, LOC106310553, LOC106344104, LOC106325795, LOC106319726, LOC106314234, LOC106304959, LOC106308230, LOC106326122, LOC106344125, LOC106313096, LOC106342780, LOC106335660, LOC106330774, LOC106344859, LOC106302571, LOC106343732, LOC106335254, LOC106333990, LOC106299748, LOC106338005, LOC106310800, LOC106327159, LOC106338094, LOC106303241,
LOC106326847, LOC106295501, LOC106319416, LOC106307402, LOC106315594, LOC106330762, LOC106312172, LOC106331706, LOC106339528, LOC106339745, LOC106293777, LOC106337710, LOC106313723, LOC106328694, LOC106323266, LOC106303182, LOC106342682, LOC106336802, LOC106300830, LOC106310772, LOC106335837, LOC106311372, LOC106302648, LOC106310497, LOC106315496,
LOC106311019, LOC106340502, LOC106311615, LOC106332656, LOC106302722, LOC106335445, LOC106293764, LOC106336146, LOC106338950, LOC106312699, LOC106313463, LOC106300141, LOC106293280, LOC106303099, LOC106313105, LOC106307181, LOC106342735, LOC106326681, LOC106327494, LOC106298619, LOC106304101, LOC106323085, LOC106296422, LOC106297004, LOC106303668,
LOC106295949, LOC106302908, LOC106315934, LOC106295261, LOC106337625, LOC106330714, LOC106308130, LOC106303576, LOC106321272, LOC106301775, LOC106316574, LOC106305436, LOC106301712, LOC106299116, LOC106340679, LOC106299008, LOC106325632, LOC106340444, LOC106327599, LOC106334703, LOC106321532, LOC106325780, LOC106296380, LOC106329195, LOC106307203,
LOC106321261, LOC106303659, LOC106313948, LOC106310389, LOC106297139, LOC106320089, LOC106343249, LOC106299710, LOC106307831, TRNAQ-UUG, LOC106311299, LOC106311463, LOC106319840, LOC106335533, TRNAG-UCC, TRNAV-AAC, LOC106336730, LOC106334739, LOC106309358, LOC106301391, LOC106344200, LOC106295476, LOC106342747, LOC106313733, LOC106292302,
LOC106321547, LOC106328117, LOC106341153, LOC106316572, LOC106293635, LOC106301261, LOC106298353, LOC106330533, LOC106344102, LOC106308273, LOC106311307, LOC106339801, LOC106314544, TRNAI-AAU, LOC106312459, LOC106311804, LOC106317107, LOC106307134, nad1, LOC106329242, LOC106302926, LOC106344244, LOC106330750, LOC106304972, LOC106293367,
LOC106330937, LOC106319105, LOC106302214, LOC106321230, LOC106309780, LOC106344636, LOC106313475, LOC106293682, LOC106338499, LOC106326139, LOC106339576, LOC106310799, LOC106324834, LOC106318579, LOC106330692, LOC106307152, LOC106325658, LOC106320057, LOC106312903, LOC106298762, LOC106307505, LOC106304371, LOC106326116, LOC106316554, LOC106321925,
LOC106310937, LOC106320966, LOC106306325, LOC106292933, LOC106313018, LOC106335261, LOC106327227, LOC106311126, LOC106305081, LOC106332473, LOC106337807, LOC106307268, LOC106322656, LOC106321983, LOC106337955, LOC106327132, LOC106339318, LOC106292842, LOC106304116, LOC106323029, LOC106298704, LOC106342671, LOC106302470, LOC106295577, LOC106308211,
LOC106296714, LOC106310146, LOC106340849, LOC106296056, LOC106303271, LOC106312468, LOC106330337, LOC106297533, LOC106334768, LOC106319850, LOC106338941, LOC106313792, LOC106304226, LOC106326075, LOC106304888, LOC106293893, LOC106295667, LOC106319467, LOC106296451, LOC106292596, LOC106303472, LOC106307373, LOC106309816, LOC106342130, LOC106343389,
LOC106306032, LOC106331302, LOC106326097, LOC106340621, LOC106335348, LOC106302322, LOC106341926, LOC106307991, LOC106311265, LOC106329395, LOC106292219, LOC106294580, LOC106328882, LOC106344759, LOC106335365, LOC106329846, LOC106337273, LOC106324198, LOC106305127, LOC106320640, LOC106292306, LOC106295586, LOC106296456, LOC106303180, LOC106341606,
LOC106314580, LOC106330007, LOC106315656, LOC106340078, LOC106329401, LOC106327003, LOC106341199, LOC106318877, LOC106311278, LOC106301498, LOC106323387, LOC106335662, LOC106317627, LOC106319807, LOC106322707, LOC106330030, LOC106309472, LOC106292438, LOC106303810, LOC106322709, LOC106333864, LOC106318942, LOC106339016, LOC106309549, LOC106342539,
LOC106311886, LOC106321742, LOC106327808, LOC106303693, LOC106315136, LOC106316391, LOC106334145, LOC106341315, LOC106343235, LOC106300752, LOC106334286, LOC106312151, LOC106323399, LOC106330749, LOC106331579, LOC106313038, LOC106296098, LOC106311847, LOC106295523, LOC106311408, LOC106316063, LOC106336999, LOC106293959, LOC106313357, LOC106292512,
LOC106339187, LOC106293045, LOC106319831, LOC106324859, LOC106335455, LOC106322673, LOC106302649, LOC106303751, LOC106314219, LOC106340515, LOC106341511, LOC106345083, LOC106293498, LOC106300578, LOC106299923, LOC106310571, TRNAA-CGC, LOC106324883, LOC106305573, LOC106327460, LOC106321608, LOC106341805, LOC106292263, LOC106341862, LOC106306057,
LOC106293077, LOC106344742, LOC106296259, LOC106343819, LOC106323180, LOC106297066, LOC106313103, LOC106305698, LOC106342918, TRNAP-UGG, LOC106327493, LOC106331286, LOC106334353, LOC106299239, LOC106340433, TRNAR-ACG, LOC106335588, LOC106315013, LOC106330590, LOC106342313, LOC106316089

Regulon: LOC106303882 targets
